Pathway: Exopolysaccharide biosynthesis - Aquirufa lenticrescens
KEGG pathway alen00543
Organism: Aquirufa lenticrescens (Prokaryotes > Bacteria > Bacteroidota > Aquirufa)
Projected from a reference pathway through KEGG orthologs, so not all of it need apply to this organism.
Class: Metabolism > Glycan biosynthesis and metabolism

Extracellular polysaccharides or exopolysaccharides (EPS) are diverse macromolecules synthesized by microorganisms and secreted into the surrounding environment. Major parts of biofilms for bacterial communities are formed by exopolysaccharides, such as colonic acid, alginate, Psl polysaccharide, poly-N-acetyl-glucosamine and vibrio polysaccharide. Other examples of EPSs include amylovoran and stewartan in plant-pathogenic bacteria, as well as industrially used xanthan.

Genes:
G9X62_06650: serine acetyltransferase [K00640; EC 2.3.1.30]
